EMBL GEMs Weissella oryzae SG25: PHAs Metabolism
Organism: Weissella oryzae SG25
4 reactions.
The model file names no subsystems; reactions are grouped by the subsystem or pathway that their identifiers have in BiGG, VMH, KEGG or MetaCyc, so a group may be only a fragment of its pathway.

reaction | equation | compartment | EC | gene rule | PMID
3HAACOAT60: 3 Hydroxyacyl ACPCoA Transacylase | (R)-3-Hydroxyhexanoyl-[acyl-carrier protein] + CoA <=> Acyl carrier protein + (R)-Hydroxyhexanoyl-CoA | cytosol | - | - | -
3HAACOAT80: 3 Hydroxyacyl ACPCoA Transacylase | (R)-3-Hydroxyoctanoyl-[acyl-carrier protein] + CoA <=> Acyl carrier protein + (R)-Hydroxyoctanoyl-CoA | cytosol | - | - | -
RHACOAR80: 3R  3 Hydroxyacyl CoANADP oxidoreductase | 3-Oxooctanoyl-CoA + H+ + NADPH <=> NADP+ + (R)-Hydroxyoctanoyl-CoA | cytosol | 1.1.1.36 | - | -
RHACOAR60: 3R  3 Hydroxyacyl CoANADP oxidoreductase | 3-Oxohexanoyl-CoA + H+ + NADPH <=> NADP+ + (R)-Hydroxyhexanoyl-CoA | cytosol | 1.1.1.36 | - | -